5-phospho-alpha-D-ribose 1-diphosphate biosynthesis in Herpetosiphon aurantiacus DSM 785

Class: Metabolic intermediate biosynthesis. Proteins placed by automatic annotation (unreviewed entries).

Sub-pathway: 5-phospho-alpha-D-ribose 1-diphosphate from D-ribose 5-phosphate (route I)
Step 1 of 1: ribose-phosphate diphosphokinase (EC 2.7.6.1). Genes: prs (Haur_4488, A9AZR6)
  D-ribose 5-phosphate + ATP = 5-phospho-alpha-D-ribose 1-diphosphate + AMP + H(+) [RHEA:15609]
